Organism: Emcibacter nanhaiensis. Proteins placed by automatic annotation (unreviewed entries).

Sub-pathway: iminoaspartate from L-aspartate (oxidase route)
Step 1 of 1: L-aspartate oxidase (EC 1.4.3.16). Genes: nadB (FIV46_04935, A0A501PN86)
  L-aspartate + O2 = iminosuccinate + H2O2 [RHEA:25876]

Sub-pathway: quinolinate from L-kynurenine
Step 2 of 3: kynureninase (EC 3.7.1.3). Genes: kynU (FIV46_08130, A0A501PK90), kynU (FIV46_03440, A0A501PT59)
  3-hydroxy-L-kynurenine + H2O = 3-hydroxyanthranilate + L-alanine + H(+) [RHEA:25143]
  L-kynurenine + H2O = anthranilate + L-alanine + H(+) [RHEA:16813]

Sub-pathway: quinolinate from iminoaspartate
Step 1 of 1: quinolinate synthase (EC 2.5.1.72). Genes: nadA (FIV46_15315, A0A501PBY1)
  iminosuccinate + dihydroxyacetone phosphate = quinolinate + phosphate + 2 H2O + H(+) [RHEA:25888]

Sub-pathway: nicotinate D-ribonucleotide from quinolinate
Step 1 of 1: nicotinate-nucleotide diphosphorylase (carboxylating) (EC 2.4.2.19). Genes: nadC (FIV46_15320, A0A501PBR1)
  nicotinate beta-D-ribonucleotide + CO2 + diphosphate = quinolinate + 5-phospho-alpha-D-ribose 1-diphosphate + 2 H(+) [RHEA:12733]

Sub-pathway: deamido-NAD(+) from nicotinate D-ribonucleotide
Step 1 of 1: nicotinate-nucleotide adenylyltransferase (EC 2.7.7.18). Genes: nadD (FIV46_05375, A0A501PPE2)
  nicotinate beta-D-ribonucleotide + ATP + H(+) = deamido-NAD(+) + diphosphate [RHEA:22860]

Sub-pathway: NAD(+) from deamido-NAD(+) (L-Gln route)
Step 1 of 1: NAD(+) synthase (glutamine-hydrolyzing) (EC 6.3.5.1). Genes: nadE (FIV46_14330, A0A501PB59)
  deamido-NAD(+) + L-glutamine + ATP + H2O = L-glutamate + AMP + diphosphate + NAD(+) + H(+) [RHEA:24384]

Pathway: NAD(+) biosynthesis (cofactor biosynthesis) in Emcibacter nanhaiensis.
